Histidine metabolism in unclassified Parabacteroides (metagenomic species pangenome msp_0443)
Subsystem of Gut microbiome atlas model msp_0443, a genome-scale metabolic model of unclassified Parabacteroides (metagenomic species pangenome msp_0443). It holds 15 reactions.
The model file names no subsystems; reactions are grouped by the subsystem or pathway that their identifiers have in BiGG, VMH, KEGG or MetaCyc, so a group may be only a fragment of its pathway.

reaction | equation | compartment | EC | gene rule | PMID
1-(5-Phospho-D-ribosyl)-ATP:pyrophosphate phosphoribosyl-transferase | ATP + PRPP -> PPi + Phosphoribosyl-ATP | cytosol | 2.4.2.17 | - | -
Phosphoribosyl-ATP pyrophosphohydrolase | H2O + Phosphoribosyl-ATP -> PPi + Phosphoribosyl-AMP | cytosol | 3.6.1.31 | - | -
1-(5-phospho-D-ribosyl)-AMP 1,6-hydrolase | H2O + Phosphoribosyl-AMP <-> phosphoribosylformiminoaicar-phosphate | cytosol | 3.5.4.19 | - | -
N-(5'-Phospho-D-ribosylformimino)-5-amino-1- | phosphoribosylformiminoaicar-phosphate <-> phosphoribulosylformimino-AICAR-phosphate | cytosol | 5.3.1.16 | - | -
Imidazole-glycerol-3-phosphate synthase | L-Glutamine + phosphoribulosylformimino-AICAR-phosphate -> L-Glutamate + H+ + D-erythro-imidazol-glycerol-phosphate + AICAR | cytosol | 2.4.2.-, 4.1.3.-, 4.3.2.10 | - | -
5-Formiminotetrahydrofolate:L-glutamate N-formiminotransferase | L-Glutamate + 5-Formiminotetrahydrofolate <-> Tetrahydrofolate + N-Formimino-L-glutamate | cytosol | 2.1.2.5 | - | -
5-Amino-2-oxopentanoate:2-oxoglutarate aminotransferase | 2-Oxoglutarate + L-histidinol-phosphate <-> L-Glutamate + imidazole acetol-phosphate | cytosol | 2.6.1.9 | - | -
D-erythro-1-(Imidazol-4-yl)glycerol 3-phosphate hydro-lyase | D-erythro-imidazol-glycerol-phosphate -> H2O + imidazole acetol-phosphate | cytosol | 4.2.1.19 | - | -
4-imidazolone-5-propanoate amidohydrolase | H2O + 4-Imidazolone-5-propanoate -> N-Formimino-L-glutamate | cytosol | 3.5.2.7 | - | -
4,5-Dihydro-4-oxo-5-imidazolepropanoate hydro-lyase | 4-Imidazolone-5-propanoate -> H2O + Urocanate | cytosol | 4.2.1.49 | - | -
L-Histidine ammonia-lyase | L-Histidine <-> NH3 + Urocanate | cytosol | 4.3.1.3 | - | -
L-Histidinol-phosphate phosphohydrolase | H2O + L-histidinol-phosphate -> Phosphate + H+ + L-Histidinol | cytosol | 3.1.3.15 | - | -
L-Histidine:beta-alanine ligase (AMP-forming) | ATP + beta-Alanine + L-Histidine -> PPi + AMP + Carnosine | cytosol | 6.3.2.11 | - | -
Nalpha-(beta-alanyl)-L-histidine hydrolase | H2O + Carnosine <-> beta-Alanine + L-Histidine | cytosol | 3.4.13.3, 3.4.13.20 | - | -
N(pai)-Methyl-L-histidine:beta-alanine ligase (AMP-forming) | ATP + beta-Alanine + 1-Methylhistidine -> PPi + AMP + Anserine | cytosol | 3.4.13.20, 6.3.2.11 | - | -